Organism: Pseudofrankia inefficax. Proteins placed by automatic annotation (unreviewed entries).

Member: purine-nucleoside phosphorylase (EC 2.4.2.1). Genes: FraEuI1c_6131 (E3J210)
  a purine 2'-deoxy-D-ribonucleoside + phosphate = a purine nucleobase + 2-deoxy-alpha-D-ribose 1-phosphate [RHEA:36431]

Pathway: purine nucleoside salvage (purine metabolism) in Pseudofrankia inefficax.
